A KEGG organism pathway
Organism: Methylorubrum extorquens DM4 (Prokaryotes > Bacteria > Alphaproteobacteria > Methylorubrum)
Projected from a reference pathway through KEGG orthologs, so not all of it need apply to this organism.

[Reactions]
* 4-Maleylacetoacetate <=> 4-Fumarylacetoacetate (R03181, EC 5.2.1.2). Catalysed by maleylacetoacetate isomerase: maiA (METDI3396).
* Lactoyl-CoA => (S)-Lactate. Lactoyl-CoA + Acetate <=> (S)-Lactate + Acetyl-CoA (R05508, EC 2.8.3.1). Catalysed by propionate CoA-transferase: METDI2837.
* Acrylamide => Acrylic acid. Acrylic acid + Ammonia <=> Acrylamide + H2O (R05551, EC 3.5.1.4). Catalysed by amidase: METDI2014, amiE (METDI4174).
* 3-Vinylcatechol => 2-Hydroxy-6-oxoocta-2,4,7-trienoate. 3-Vinylcatechol + Oxygen <=> 2-Hydroxy-6-oxoocta-2,4,7-trienoate (R05404, EC 1.13.11.2). Catalysed by catechol 2,3-dioxygenase: METDI4467, METDI5054.
* 2-Phenylacetamide => Phenylacetic acid. 2-Phenylacetamide + H2O <=> Phenylacetic acid + Ammonia (R02540, EC 3.5.1.4). Catalysed by amidase: METDI2014, amiE.
* Phenylacetonitrile => Phenylacetic acid. Phenylacetonitrile + 2 H2O <=> Phenylacetic acid + Ammonia (R07855, EC 3.5.5.1). Catalysed by nitrilase: METDI1730, METDI2664.

The pathway described above: Styrene degradation - Methylorubrum extorquens DM4
KEGG pathway mdi00643
Class: Metabolism > Xenobiotics biodegradation and metabolism
